# Photosynthesis > photophosphorylation > photosystem II > PS-II complex > reaction center complex > component D1/PsbA

Organism: Ananas comosus
Source: MapMan bin assignment (PLAZA 5.0)

Genes assigned to this bin (2):
- Aco024840
- Aco027531

Identifier: 1.1.1.2.1.1
Parent bin: Photosynthesis > photophosphorylation > photosystem II > PS-II complex > reaction center complex
